# Sulfur metabolism - Paraburkholderia dioscoreae
KEGG pathway pdio00920
Organism: Paraburkholderia dioscoreae (Prokaryotes > Bacteria > Betaproteobacteria > Paraburkholderia)
Derived from the reference map by orthology, which does not show that the pathway is active here.
Class: Metabolism > Energy metabolism

Sulfur is an essential element for life and the metabolism of organic sulfur compounds plays an important role in the global sulfur cycle. Sulfur occurs in various oxidation states ranging from +6 in sulfate to -2 in sulfide (H2S). Sulfate reduction can occur in both an energy consuming assimilatory pathway and an energy producing dissimilatory pathway. The assimilatory pathway, which is found in a wide range of organisms, produces reduced sulfur compounds for the biosynthesis of S-containing amino acids and does not lead to direct excretion of sulfide. In the dissimilatory pathway, which is restricted to obligatory anaerobic bacterial and archaeal lineages, sulfate (or sulfur) is the terminal electron acceptor of the respiratory chain producing large quantities of inorganic sulfide. Both pathways start from the activation of sulfate by reaction with ATP to form adenylyl sulfate (APS). In the assimilatory pathway APS is converted to 3'-phosphoadenylyl sulfate (PAPS) and then reduced to sulfite, and sulfite is further reduced to sulfide by the assimilatory sulfite reductase. In the dissimilatory pathway APS is directly reduced to sulfite, and sulfite is further reduced to sulfide by the dissimilatory sulfite reductase. The capacity for oxidation of sulfur is quite widespread among bacteria and archaea, comprising phototrophs and chemolithoautotrophs. The SOX (sulfur-oxidation) system is a well-known sulfur oxidation pathway and is found in both photosynthetic and non-photosynthetic sulfur-oxidizing bacteria. Green sulfur bacteria and purple sulfur bacteria carry out anoxygenic photosynthesis with reduced sulfur compounds such as sulfide and elemental sulfur, as well as thiosulfate (in some species with the SOX system), as the electron donor for photoautotrophic growth. In some chemolithoautotrophic sulfur oxidizers (such as Thiobacillus denitrificans), it has been suggested that dissimilatory sulfur reduction enzymes operate in the reverse direction, forming a sulfur oxidation pathway from sulfite to APS and then to sulfate.

Assimilatory sulfate reduction, sulfate => H2S (module M00176, complete in this genome)
(1) Sulfate <=> Adenylyl sulfate. ATP + Sulfate <=> Diphosphate + Adenylyl sulfate (R00529, EC 2.7.7.4). Catalysed by sulfate adenylyltransferase subunit 1: cysN (PDMSB3_0853); sulfate adenylyltransferase subunit 2: cysD (PDMSB3_0852).
(2) Adenylyl sulfate => 3'-Phosphoadenylyl sulfate. ATP + Adenylyl sulfate <=> ADP + 3'-Phosphoadenylyl sulfate (R00509, EC 2.7.1.25). Catalysed by adenylylsulfate kinase: cysC (PDMSB3_1863).
(3) 3'-Phosphoadenylyl sulfate => Sulfite. Thioredoxin + 3'-Phosphoadenylyl sulfate <=> Thioredoxin disulfide + Sulfite + Adenosine 3',5'-bisphosphate (R02021, EC 1.8.4.8). Catalysed by phosphoadenosine phosphosulfate reductase: cysH (PDMSB3_0851).
(4) Sulfite <=> Hydrogen sulfide. Hydrogen sulfide + 3 NADP+ + 3 H2O <=> Sulfite + 3 NADPH + 3 H+ (R00858, EC 1.8.1.2). Catalysed by sulfite reductase (NADPH) flavoprotein alpha-component: PDMSB3_2113; sulfite reductase (NADPH) hemoprotein beta-component: PDMSB3_0849, PDMSB3_2234.1.

Cysteine biosynthesis, serine => cysteine (module M00021, complete in this genome)
(1) L-Serine => O-Acetyl-L-serine. L-Serine + Acetyl-CoA <=> O-Acetyl-L-serine + CoA (R00586, EC 2.3.1.30). Catalysed by serine O-acetyltransferase: PDMSB3_0852.1, srpH (PDMSB3_1528.1), PDMSB3_1585, PDMSB3_2665, srpH (PDMSB3_2757.1).
(2) O-Acetyl-L-serine + Hydrogen sulfide => L-Cysteine. O-Acetyl-L-serine + Hydrogen sulfide <=> L-Cysteine + Acetate (R00897, EC 2.5.1.47). Catalysed by cysteine synthase: cysK (PDMSB3_1441), cysK (PDMSB3_1587).

Dimethylsulfoniopropionate (DMSP) degradation, demethylation pathway, DMSP => methanethiol (module M00990, partly present)
(1) S,S-Dimethyl-beta-propiothetin => 3-(Methylthio)propanoate. Reaction R10333. No gene is listed for this step.
(2) 3-(Methylthio)propanoate => 3-(Methylthio)propanoyl-CoA. ATP + 3-(Methylthio)propanoate + CoA <=> AMP + Diphosphate + 3-(Methylthio)propanoyl-CoA (R10820, EC 6.2.1.44). Catalysed by 3-(methylthio)propionyl---CoA ligase: PDMSB3_0270.1, dmdB (PDMSB3_2051), alkK (PDMSB3_3064.1).
(3) 3-(Methylthio)propanoyl-CoA => 3-(Methylthio)acryloyl-CoA. 3-(Methylthio)propanoyl-CoA + Acceptor <=> 3-(Methylthio)acryloyl-CoA + Reduced acceptor (R11130, EC 1.3.99.41). Catalysed by 3-(methylsulfanyl)propanoyl-CoA dehydrogenase: dmdC (PDMSB3_0499), dmdC (PDMSB3_1044), dmdC (PDMSB3_3065.1), dmdC (PDMSB3_3286).
(4) 3-(Methylthio)acryloyl-CoA => Methanethiol + Acetaldehyde. Reaction R10936. No gene is listed for this step.

Further reactions
Thiosulfate => Sulfate. Thiosulfate + 5 H2O + 8 Ferricytochrome c <=> 2 Sulfate + 8 Ferrocytochrome c + 10 H+ (R10151). Catalysed by sulfane dehydrogenase subunit SoxC: PDMSB3_2165; S-disulfanyl-L-cysteine oxidoreductase SoxD: PDMSB3_2164.
O-Succinyl-L-homoserine + Hydrogen sulfide => Succinate + L-Homocysteine. O-Succinyl-L-homoserine + Hydrogen sulfide <=> L-Homocysteine + Succinate (R01288, EC 2.5.1.-). Catalysed by O-succinylhomoserine sulfhydrylase: metZ (PDMSB3_0179.1).
Hydrogen sulfide => Polysulfide. n Hydrogen sulfide + n Quinone <=> Polysulfide + n Hydroquinone (R10152, EC 1.8.5.4). Catalysed by sulfide:quinone oxidoreductase: PDMSB3_2703.1.
Sulfite => Sulfate. Sulfite + Quinone + H2O <=> Sulfate + Hydroquinone (R11487, EC 1.8.5.6). Catalysed by sulfite dehydrogenase (quinone) subunit SoeA: soeA (PDMSB3_1335.1); sulfite dehydrogenase (quinone) subunit SoeB: soeB (PDMSB3_1336.1); sulfite dehydrogenase (quinone) subunit SoeC: soeC (PDMSB3_1337.1).
Methanethiol => Hydrogen sulfide. Methanethiol + Oxygen + H2O <=> Hydrogen sulfide + Formaldehyde + Hydrogen peroxide (R01851, EC 1.8.3.4). Catalysed by methanethiol oxidase: PDMSB3_2158.
Thiosulfate => Sulfite. Thiosulfate + Cyanide ion <=> Sulfite + Thiocyanate (R01931, EC 2.8.1.1). Catalysed by thiosulfate/3-mercaptopyruvate sulfurtransferase: sseA (PDMSB3_0224.1).
L-Homoserine => O-Succinyl-L-homoserine. Succinyl-CoA + L-Homoserine <=> CoA + O-Succinyl-L-homoserine (R01777, EC 2.3.1.46). Catalysed by homoserine O-acetyltransferase/O-succinyltransferase: metXS (PDMSB3_0133), PDMSB3_2794.1.
Alkanesulfonate => Sulfite. Alkanesulfonate + Reduced FMN + Oxygen <=> Aldehyde + FMN + Sulfite + H2O (R07210, EC 1.14.14.5). Catalysed by FMN reductase: PDMSB3_2100.1, sfnF (PDMSB3_3037.1); alkanesulfonate monooxygenase: PDMSB3_0415.1, ssuD (PDMSB3_1542.1), ssuD (PDMSB3_1844).
Dimethyl sulfone => Methanesulfonic acid. Dimethyl sulfone + 2 Reduced FMN + 2 Oxygen <=> Methanesulfonic acid + Formaldehyde + 2 FMN + 2 H2O (R10203, EC 1.14.14.35). Catalysed by dimethylsulfone monooxygenase: sfnG (PDMSB3_3036.1).
Methanesulfonic acid => Sulfite. Methanesulfonic acid + Reduced FMN + Oxygen <=> FMN + Sulfite + H2O + Formaldehyde (R10206, EC 1.14.14.34, 1.14.14.5). Catalysed by FMN reductase: PDMSB3_2100.1, sfnF; alkanesulfonate monooxygenase: PDMSB3_0415.1, ssuD.

Other genes on the map
sbp (PDMSB3_0271): sulfate transporter subunit; periplasmic-binding component of ABC superfamily [K02048]
sbp (PDMSB3_1873): sulfate transporter subunit; periplasmic-binding component of ABC superfamily [K23163]
cysT (PDMSB3_1874): sulfate transport protein (ABC superfamily, membrane) [K02046]
PDMSB3_1875: Sulfate ABC transporter, permease protein CysW [K02047]
cysA (PDMSB3_1876): sulfate permease A protein, chromate resistance (ABC superfamily, atp_bind) [K02045; EC 7.3.2.3]
tauA (PDMSB3_0331): taurine transporter subunit; periplasmic-binding component of ABC superfamily [K15551]
tauC (PDMSB3_0333): taurine transporter subunit; membrane component of ABC superfamily [K15552]
tauB (PDMSB3_0332): taurine transporter subunit; ATP-binding component of ABC superfamily [K10831; EC 7.6.2.7]
ssuA (PDMSB3_0003.1): Putative aliphatic sulfonates-binding protein [K15553]
PDMSB3_0413.1: Alkanesulfonates-binding protein [K15553]
PDMSB3_0661.1: ABC-type nitrate/sulfonate/bicarbonate transport system, periplasmic component [K15553]
PDMSB3_0771.1: ABC-type nitrate/sulfonate/bicarbonate transport systems, periplasmic components [K15553]
PDMSB3_1382: ABC-type nitrate/sulfonate/bicarbonate transport system, periplasmic component [K15553]
PDMSB3_1445: ABC transporter, substrate-binding protein, aliphatic sulfonates family [K15553]
PDMSB3_1504: ABC transporter, substrate-binding protein, aliphatic sulfonates family [K15553]
PDMSB3_1940: ABC-type nitrate/sulfonate/bicarbonate transport system, periplasmic component [K15553]
PDMSB3_2161: ABC-type nitrate/sulfonate/bicarbonate transport system, periplasmic component [K15553]
PDMSB3_2166: ABC-type nitrate/sulfonate/bicarbonate transport system, periplasmic component [K15553]
PDMSB3_2171: ABC-type nitrate/sulfonate/bicarbonate transport system, periplasmic component [K15553]
PDMSB3_2923.1: ABC-type nitrate/sulfonate/bicarbonate transport systems, periplasmic components [K15553]
ssuC (PDMSB3_0411.1): alkanesulfonate transporter subunit; membrane component of ABC superfamily [K15554]
ssuC (PDMSB3_0659.1): alkanesulfonate transporter subunit; membrane component of ABC superfamily [K15554]
PDMSB3_1503: ABC-type nitrate/sulfonate/bicarbonate transport system, permease component [K15554]
ssuC (PDMSB3_1845): alkanesulfonate transport protein (ABC superfamily, membrane) [K15554]
PDMSB3_1942: ABC-type nitrate/sulfonate/bicarbonate transport system, permease component [K15554]
PDMSB3_2159: ABC-type nitrate/sulfonate/bicarbonate transport system, permease component [K15554]
PDMSB3_2168: ABC-type nitrate/sulfonate/bicarbonate transport system, permease component [K15554]
PDMSB3_2925.1: ABC-type nitrate/sulfonate/bicarbonate transport system, permease component [K15554]
ssuB (PDMSB3_0412.1): alkanesulfonate transporter subunit; ATP-binding component of ABC superfamily [K15555; EC 7.6.2.14]
ssuB (PDMSB3_0660.1): alkanesulfonate transporter subunit; ATP-binding component of ABC superfamily [K15555; EC 7.6.2.14]
ssuB (PDMSB3_1502): Aliphatic sulfonates import ATP-binding protein SsuB 2 [K15555; EC 7.6.2.14]
ssuB (PDMSB3_1846): Aliphatic sulfonates import ATP-binding protein SsuB 1 [K15555; EC 7.6.2.14]
PDMSB3_1941: conserved protein of unknown function [K15555; EC 7.6.2.14]
tauB (PDMSB3_2160): Taurine import ATP-binding protein TauB [K15555; EC 7.6.2.14]
nrtD (PDMSB3_2167): Nitrate transport ATP-binding protein NrtD [K15555; EC 7.6.2.14]
tauB (PDMSB3_2175): taurine transporter subunit; ATP-binding component of ABC superfamily [K15555; EC 7.6.2.14]
PDMSB3_2924.1: Putative ATP-binding protein BruAb2_1123 [K15555; EC 7.6.2.14]

Modules complete in this genome
Cysteine biosynthesis, serine => cysteine (M00021)
Assimilatory sulfate reduction, sulfate => H2S (M00176)
